Organism: Avicennia marina
Source: MapMan bin assignment (PLAZA 5.0)

Genes assigned to this bin (1):
- MSTRG.5553

MapMan bin: Cell cycle organisation > mitosis and meiosis > chromosome segregation > kinetochore proteins > NDC80 outer kinetochore complex > component MUN/SPC24
Identifier: 13.3.2.3.2.4
Parent bin: Cell cycle organisation > mitosis and meiosis > chromosome segregation > kinetochore proteins > NDC80 outer kinetochore complex
